RNA processing > RNA surveillance > exosome complex > associated co-factor activities > SUPERKILLER (SKI) regulation complex > RNA helicase component SKI2
Brassica napus, MapMan bin assignment (PLAZA 5.0)

Identifier: 16.4.1.2.6.1
Parent bin: RNA processing > RNA surveillance > exosome complex > associated co-factor activities > SUPERKILLER (SKI) regulation complex

Genes assigned to this bin (2):
- C03p71130
- A06p20600
